L-threonine degradation via oxydo-reductase pathway in Xenorhabdus khoisanae

Class: Amino-acid degradation. Proteins placed by automatic annotation (unreviewed entries).

Sub-pathway: glycine from L-threonine
Step 1 of 2: L-threonine 3-dehydrogenase (EC 1.1.1.103). Genes: tdh (AB204_18545, A0A0J5IKE3)
  L-threonine + NAD(+) = (2S)-2-amino-3-oxobutanoate + NADH + H(+) [RHEA:13161]
Step 2 of 2: glycine C-acetyltransferase (EC 2.3.1.29). Genes: kbl (AB204_18540, A0A0J5FNG6)
  glycine + acetyl-CoA = (2S)-2-amino-3-oxobutanoate + CoA [RHEA:20736]
